Organism: Panicum virgatum
Source: PlantRegMap
Method: promoter motif matches that lie in conserved elements or pass the FunTFBS conservation filter

Targets with a functional binding site (FunTFBS) (25):
Pavir.1NG026400, Pavir.3KG432200, Pavir.2NG217900, Pavir.6KG398700, Pavir.7KG159900, Pavir.1KG270800, Pavir.1KG555500, Pavir.7NG322900, Pavir.5KG540000, Pavir.J736300, Pavir.1NG310800, Pavir.4KG377600, Pavir.9NG685100, Pavir.3KG179900, Pavir.1NG105900, Pavir.5KG572800, Pavir.7NG364300, Pavir.5KG781300, Pavir.1KG318000, Pavir.1KG085600, Pavir.1KG001200, Pavir.6KG159200, Pavir.8NG068600, Pavir.6NG348800, Pavir.5NG341100

Targets with a motif in a conserved element (154):
Pavir.3KG017100, Pavir.3KG280000, Pavir.7NG332500, Pavir.3KG168700, Pavir.6KG099600, Pavir.1NG237100, Pavir.5KG121100, Pavir.9KG045800, Pavir.J550000, Pavir.5KG121200, Pavir.9NG715200, Pavir.5NG212900, Pavir.3KG449900, Pavir.2NG389000, Pavir.7NG385600, Pavir.J146700, Pavir.4NG181700, Pavir.J674100, Pavir.1NG355700, Pavir.7NG091700, Pavir.1KG174000, Pavir.3NG192700, Pavir.7NG430000, Pavir.5NG465100, Pavir.7NG243600,
Pavir.4NG279100, Pavir.5KG653200, Pavir.9KG186600, Pavir.1KG414100, Pavir.1NG087100, Pavir.2KG586100, Pavir.3KG471800, Pavir.J252600, Pavir.5KG274900, Pavir.8KG025100, Pavir.5KG777700, Pavir.5NG439700, Pavir.5KG248800, Pavir.7KG155500, Pavir.J755700, Pavir.4NG029000, Pavir.4NG040500, Pavir.4NG049000, Pavir.3KG121800, Pavir.6NG177600, Pavir.4KG100500, Pavir.1KG329900, Pavir.4KG083000, Pavir.4KG187300, Pavir.4KG055200,
Pavir.7NG217100, Pavir.2NG199400, Pavir.9NG206100, Pavir.2KG215700, Pavir.9NG134000, Pavir.J503400, Pavir.9KG223800, Pavir.7KG426600, Pavir.7NG439000, Pavir.5KG450500, Pavir.5NG294400, Pavir.2KG478000, Pavir.8NG190700, Pavir.3NG010000, Pavir.7KG229900, Pavir.J751500, Pavir.3KG016300, Pavir.9KG523700, Pavir.1NG068400, Pavir.3KG537800, Pavir.7KG339600, Pavir.6KG244200, Pavir.8KG190000, Pavir.5NG308700, Pavir.5KG060500,
Pavir.8NG296400, Pavir.8NG297500, Pavir.3KG025400, Pavir.J090600, Pavir.1KG440800, Pavir.3KG320400, Pavir.5NG545000, Pavir.5NG568300, Pavir.3KG213100, Pavir.3NG048700, Pavir.7NG398100, Pavir.1NG067900, Pavir.1KG311500, Pavir.8NG231400, Pavir.4KG384200, Pavir.9NG250900, Pavir.4NG145700, Pavir.8KG217900, Pavir.6KG023900, Pavir.J385200, Pavir.8KG004600, Pavir.1NG197500, Pavir.3KG131000, Pavir.2NG536100, Pavir.3KG513600,
Pavir.8KG045400, Pavir.1KG368000, Pavir.3KG078300, Pavir.3KG051900, Pavir.9NG678400, Pavir.9NG486300, Pavir.J145900, Pavir.4NG323700, Pavir.9KG343500, Pavir.9NG278600, Pavir.1KG184400, Pavir.4KG385500, Pavir.5KG451800, Pavir.5KG606800, Pavir.3KG021600, Pavir.1NG515500, Pavir.9NG830900, Pavir.9NG152100, Pavir.5NG387700, Pavir.1KG123800, Pavir.9NG278500, Pavir.3KG251300, Pavir.9NG768000, Pavir.9KG526800, Pavir.7KG321900,
Pavir.5NG202700, Pavir.7KG368200, Pavir.5NG541500, Pavir.3NG012800, Pavir.5KG089300, Pavir.1NG482900, Pavir.2KG081600, Pavir.J755800, Pavir.2KG360500, Pavir.7KG222900, Pavir.5NG646200, Pavir.2NG478700, Pavir.6KG033300, Pavir.8KG148200, Pavir.3NG104700, Pavir.9KG150800, Pavir.9KG059400, Pavir.5NG187500, Pavir.9NG290700, Pavir.5NG557000, Pavir.9NG647700, Pavir.3KG098600, Pavir.1NG512300, Pavir.2NG146600, Pavir.9NG762800,
Pavir.9NG153400, Pavir.7KG147300, Pavir.1KG368400, Pavir.4KG186800

Regulon: Pavir.9NG840500 targets
